Pathway: Galactose metabolism - Adlercreutzia equolifaciens
KEGG pathway aeq00052
Organism: Adlercreutzia equolifaciens (Prokaryotes > Bacteria > Actinomycetota > Adlercreutzia)
Projected from a reference pathway through KEGG orthologs, so not all of it need apply to this organism.
Class: Metabolism > Carbohydrate metabolism

[UDP-Gal biosynthesis, Gal => UDP-Gal (module M00554, complete in this genome)]
Step 1: alpha-D-Galactose => alpha-D-Galactose 1-phosphate. ATP + alpha-D-Galactose <=> ADP + alpha-D-Galactose 1-phosphate (R01092, EC 2.7.1.6). Catalysed by galactokinase: AEQU_1644.
Step 2: alpha-D-Galactose 1-phosphate <=> UDP-alpha-D-galactose. UDP-glucose + alpha-D-Galactose 1-phosphate <=> D-Glucose 1-phosphate + UDP-alpha-D-galactose (R00955, EC 2.7.7.12). Catalysed by UDPglucose--hexose-1-phosphate uridylyltransferase: AEQU_1643.

[UDP-Galf biosynthesis, UDP-Glc => UDP-Galf (module M01004, complete in this genome)]
Step 1: UDP-glucose <=> UDP-alpha-D-galactose (R00291, EC 5.1.3.2). Catalysed by UDP-glucose 4-epimerase: AEQU_0092.
Step 2: UDP-alpha-D-galactose <=> UDP-alpha-D-galactofuranose (R00505, EC 5.4.99.9). Catalysed by UDP-galactopyranose mutase: AEQU_1001.

[Further reactions]
  D-Glucose 1-phosphate <=> UDP-glucose. UTP + D-Glucose 1-phosphate <=> Diphosphate + UDP-glucose (R00289, EC 2.7.7.9). Catalysed by UTP--glucose-1-phosphate uridylyltransferase: AEQU_0570.

[Modules complete in this genome]
  UDP-Gal biosynthesis, Gal => UDP-Gal (M00554)
  UDP-Galf biosynthesis, UDP-Glc => UDP-Galf (M01004)
